Organism: Beta vulgaris subsp. vulgaris
Source: MapMan bin assignment (MapMan store resource 534)

Genes assigned to this bin (4):
bv1_020330_noer, bv2_031360_tini, bv8_184340_ctms, bv9_223100_csyj

MapMan bin: Cell division > cell cycle organisation > sister chromatid separation > cohesin establishment > cohesin cofactor (PDS5)
Identifier: 13.2.5.3.2
Parent bin: Cell division > cell cycle organisation > sister chromatid separation > cohesin establishment
